# Protein modification > phosphorylation > protein serine/threonine phosphatase superfamily > PPM/PP2C Mn/Mg-dependent phosphatase families > clade D phosphatase

Organism: Eucalyptus grandis
Source: MapMan bin assignment (PLAZA 5.0)

Genes assigned to this bin (9):
- LOC104418670 (probable protein phosphatase 2C 63)
- LOC104418978 (probable protein phosphatase 2C 60)
- LOC104419621 (probable protein phosphatase 2C 60)
- LOC104436046 (probable protein phosphatase 2C 38)
- LOC104445871 (probable protein phosphatase 2C 25)
- LOC104452518 (probable protein phosphatase 2C 42)
- LOC104453435 (probable protein phosphatase 2C 60)
- LOC104454170 (probable protein phosphatase 2C 38)
- LOC104457376 (probable protein phosphatase 2C 63)

Identifier: 18.4.25.2.4
Parent bin: Protein modification > phosphorylation > protein serine/threonine phosphatase superfamily > PPM/PP2C Mn/Mg-dependent phosphatase families
